Fructose and mannose metabolism in Pseudovibrio ascidiaceicola DSM 16392
Subsystem of EMBL GEMs Pseudovibrio ascidiaceicola DSM 16392, a genome-scale metabolic model of Pseudovibrio ascidiaceicola DSM 16392. It holds 3 reactions and 3 genes.
The model file names no subsystems; reactions are grouped by the subsystem or pathway that their identifiers have in BiGG, VMH, KEGG or MetaCyc, so a group may be only a fragment of its pathway.

1. D Fructose 1 phosphate D glyceraldehyde 3 phosphate lyase, EC 4.1.2.13
   D-Fructose 1-phosphate <-> Dihydroxyacetone phosphate + D-Glyceraldehyde  (cytosol)
   Genes: WP_093524059.1

2. Mannose 1 phosphate guanylyltransferase, EC 2.7.7.13
   GTP + H+ + D-Mannose 1-phosphate -> GDP-D-mannose + Diphosphate  (cytosol)
   Genes: WP_093517068.1

3. D sorbitol dehydrogenase  D fructose producing, EC 1.1.1.15
   NAD+ + D-Sorbitol -> D-Fructose + H+ + NADH  (cytosol)
   Genes: WP_063308888.1

Genes: WP_093524059.1, WP_093517068.1, WP_063308888.1